# Vancomycin resistance - Anaerostipes hadrus
KEGG pathway bprl01502
Organism: Anaerostipes hadrus (Prokaryotes > Bacteria > Clostridia > Anaerostipes)
Genes are placed on KEGG's reference pathway by orthology. The organism may not use every step.
Class: Human Diseases > Drug resistance: antimicrobial

Vancomycin (VCM) is a glycopeptide antibiotic agent that inhibits the synthesis of peptidolgycan in the production of bacterial cell walls. It is active in most Gram-positive bacteria and acts by binding to the D-Ala-D-Ala C-terminus of pentapeptide, thus blocking the addition of subunits to the peptidoglycan backbone. The resistance to VCM was first described among enterococci in the late 1980s in Europe. Subsequently, vancomycin-resistant enteococci (VRE) have been observed in many countries. The genes encoding resistance are carried on plasmids that can tranfer themselves from cell to cell and on tranponsons that can jump from plamids to the chromosome. Up to now, at least six resistance operon types are characterized, namely VanA, VanB, VanC, VanD, VanE and VanG. The VanA and VanB operons are detected on plasmids or in the chromosome, whereas the rest are found in the chromosome. In addition, Streptomyces, which is non-pathogenic, non-glycopeptide-producing actinomycete, also shows high-level resistance to VCM. In Streptomyces, novel genes (vanK and vanJ) are characterized with no counterparts found in the resistance clusters of pathogenic bacteria. The expression of vancomycin resistance pathway is induced by the VanS-VanR two component system, and D-Ala-D-Lac or D-Ala-D-Ser dipsipeptides are formed in place of D-Ala-D-Ala dipeptide. Thus, VCM cannot bind to pentadepsipeptide[D-Lac] or pentadepsipeptide[D-Ser]. The D-Ala-D-Lac variation shows high levels of resistance to VCM, especially in VanA type, wheras the D-Ala-D-Ser variation shows low levels of resistance. The modified pepidoglycan can interact with cross-linking enzymes (PBPs), thus cell wall is successfully formed.

Interactions and regulation (reference wiring, genes placed by orthology)
- Key: -> activation, -| inhibition, => induced expression, =| repressed expression, --- binding, -+- dissociation, ..> indirect effect, -/- lost interaction, ... state change.
- Vancomycin is linked to CL2_03390 [vanSC] (relation type not given)
- CL2_03390 [vanSC] -> CL2_21440 [vanRC]/CL2_03410 [vanRC] (phosphorylation)
- CL2_21440 [vanRC]/CL2_03410 [vanRC] => CL2_18730 [vanY]

Genes
- CL2_03390: His Kinase A (phosphoacceptor) domain./Histidine kinase-, DNA gyrase B-, and HSP90-like ATPase. [K18350; EC 2.7.13.3]
- CL2_21440: Response regulators consisting of a CheY-like receiver domain and a winged-helix DNA-binding domain [K18349]
- CL2_03410: Response regulators consisting of a CheY-like receiver domain and a winged-helix DNA-binding domain [K18349]
- CL2_05050: D-alanine--D-alanine ligase [K01921; EC 6.3.2.4]
- CL2_03720: alanine racemase [K01775; EC 5.1.1.1]
- CL2_20990: UDP-N-acetylmuramoyl-tripeptide--D-alanyl-D-alanine ligase [K01929; EC 6.3.2.10]
- CL2_09930: Phospho-N-acetylmuramoyl-pentapeptide-transferase [K01000; EC 2.7.8.13]
- CL2_10770: Phospho-N-acetylmuramoyl-pentapeptide-transferase [K01000; EC 2.7.8.13]
- CL2_01220: UDP-N-acetylglucosamine--N-acetylmuramyl-(pentapeptide) pyrophosphoryl-undecaprenol N-acetylglucosamine transferase [K02563; EC 2.4.1.227]
- CL2_18730: D-alanyl-D-alanine carboxypeptidase [K07260; EC 3.4.17.14]
